Q5VRN1
Organism: Oryza sativa Japonica Group

Receptors in cell-cell communication lists:
- Os03g0151800: listed by PlantPhoneDB; from orthologs